A KEGG organism pathway
Organism: Biomaibacter acetigenes (Prokaryotes > Bacteria > Clostridia > Biomaibacter)
The steps and any description are KEGG's general ones. This genome's genes are matched to them by orthology.
Only part of this genome's gene assignments is listed here.

Reactions
* L-Tyrosine => L-Tyrosyl-tRNA(Tyr). ATP + L-Tyrosine + tRNA(Tyr) <=> AMP + Diphosphate + L-Tyrosyl-tRNA(Tyr) (R02918, EC 6.1.1.1). Catalysed by tyrosyl-tRNA synthetase: D2962_04440.
* L-Alanine => L-Alanyl-tRNA. ATP + L-Alanine + tRNA(Ala) <=> AMP + Diphosphate + L-Alanyl-tRNA (R03038, EC 6.1.1.7). Catalysed by alanyl-tRNA synthetase: D2962_09025.
* L-Arginine => L-Arginyl-tRNA(Arg). ATP + L-Arginine + tRNA(Arg) <=> AMP + Diphosphate + L-Arginyl-tRNA(Arg) (R03646, EC 6.1.1.19). Catalysed by arginyl-tRNA synthetase: D2962_16535.
* L-Asparaginyl-tRNA(Asn) => L-Aspartyl-tRNA(Asn). L-Asparaginyl-tRNA(Asn) + L-Glutamate + Orthophosphate + ADP <=> L-Aspartyl-tRNA(Asn) + L-Glutamine + ATP + H2O (R04212, EC 6.3.5.6). Catalysed by aspartyl-tRNA(Asn)/glutamyl-tRNA(Gln) amidotransferase subunit A: gatA (D2962_10935); aspartyl-tRNA(Asn)/glutamyl-tRNA(Gln) amidotransferase subunit B: gatB (D2962_10930); aspartyl-tRNA(Asn)/glutamyl-tRNA(Gln) amidotransferase subunit C: gatC (D2962_10940).
* L-Cysteine => L-Cysteinyl-tRNA(Cys). ATP + L-Cysteine + tRNA(Cys) <=> AMP + Diphosphate + L-Cysteinyl-tRNA(Cys) (R03650, EC 6.1.1.16). Catalysed by cysteinyl-tRNA synthetase: D2962_16030.
* Glutaminyl-tRNA => L-Glutamyl-tRNA(Gln). Glutaminyl-tRNA + L-Glutamate + Orthophosphate + ADP <=> L-Glutamyl-tRNA(Gln) + L-Glutamine + ATP + H2O (R03905, EC 6.3.5.7). Catalysed by aspartyl-tRNA(Asn)/glutamyl-tRNA(Gln) amidotransferase subunit A: gatA; aspartyl-tRNA(Asn)/glutamyl-tRNA(Gln) amidotransferase subunit B: gatB; aspartyl-tRNA(Asn)/glutamyl-tRNA(Gln) amidotransferase subunit C: gatC.
* Glycine => Glycyl-tRNA(Gly). ATP + Glycine + tRNA(Gly) <=> AMP + Diphosphate + Glycyl-tRNA(Gly) (R03654, EC 6.1.1.14). Catalysed by glycyl-tRNA synthetase: D2962_05160.
* L-Histidine => L-Histidyl-tRNA(His). ATP + L-Histidine + tRNA(His) <=> AMP + Diphosphate + L-Histidyl-tRNA(His) (R03655, EC 6.1.1.21). Catalysed by histidyl-tRNA synthetase: D2962_09055.
* L-Isoleucine => L-Isoleucyl-tRNA(Ile). ATP + L-Isoleucine + tRNA(Ile) <=> AMP + Diphosphate + L-Isoleucyl-tRNA(Ile) (R03656, EC 6.1.1.5). Catalysed by isoleucyl-tRNA synthetase: D2962_04055.
* L-Lysine => L-Lysyl-tRNA. ATP + L-Lysine + tRNA(Lys) <=> AMP + Diphosphate + L-Lysyl-tRNA (R03658, EC 6.1.1.6). Catalysed by lysyl-tRNA synthetase, class II: lysS (D2962_01690).
* L-Methionine => L-Methionyl-tRNA. ATP + L-Methionine + tRNA(Met) <=> AMP + Diphosphate + L-Methionyl-tRNA (R03659, EC 6.1.1.10). Catalysed by methionyl-tRNA synthetase: metG (D2962_00330).
* L-Methionyl-tRNA + 10-Formyltetrahydrofolate <=> Tetrahydrofolate + N-Formylmethionyl-tRNA (R03940, EC 2.1.2.9). Catalysed by methionyl-tRNA formyltransferase: D2962_07005.
* L-Phenylalanine => L-Phenylalanyl-tRNA(Phe). ATP + L-Phenylalanine + tRNA(Phe) <=> AMP + Diphosphate + L-Phenylalanyl-tRNA(Phe) (R03660, EC 6.1.1.20). Catalysed by phenylalanyl-tRNA synthetase alpha chain: D2962_09285; phenylalanyl-tRNA synthetase beta chain: D2962_09280.
* L-Proline => L-Prolyl-tRNA(Pro). ATP + L-Proline + tRNA(Pro) <=> AMP + Diphosphate + L-Prolyl-tRNA(Pro) (R03661, EC 6.1.1.15). Catalysed by prolyl-tRNA synthetase: D2962_07615.
* L-Serine => L-Seryl-tRNA(Ser). ATP + L-Serine + tRNA(Ser) <=> AMP + Diphosphate + L-Seryl-tRNA(Ser) (R03662, EC 6.1.1.11). Catalysed by seryl-tRNA synthetase: D2962_01775.
* L-Valine => L-Valyl-tRNA(Val). ATP + L-Valine + tRNA(Val) <=> AMP + Diphosphate + L-Valyl-tRNA(Val) (R03665, EC 6.1.1.9). Catalysed by valyl-tRNA synthetase: D2962_04890.
* L-Glutamate => L-Glutamyl-tRNA(Glu). tRNA(Glu) + L-Glutamate + ATP <=> L-Glutamyl-tRNA(Glu) + Diphosphate + AMP (R05578, EC 6.1.1.17). Catalysed by glutamyl-tRNA synthetase: D2962_13615.
* L-Serine => L-Seryl-tRNA(Sec). ATP + L-Serine + tRNA(Sec) <=> AMP + Diphosphate + L-Seryl-tRNA(Sec) (R08218, EC 6.1.1.11). Catalysed by seryl-tRNA synthetase: D2962_01775.
* L-Seryl-tRNA(Sec) => L-Selenocysteinyl-tRNA(Sec). L-Seryl-tRNA(Sec) + Selenophosphoric acid <=> L-Selenocysteinyl-tRNA(Sec) + Orthophosphate (R08219, EC 2.9.1.1). Catalysed by L-seryl-tRNA(Ser) seleniumtransferase: D2962_10290.

Other genes on the map
* D2962_03820: tRNA-Gln [K14223]
* D2962_07965: tRNA-Trp [K14235]
* D2962_10280: tRNA-Sec [K14238]

The pathway described above: Aminoacyl-tRNA biosynthesis - Biomaibacter acetigenes
KEGG pathway bacg00970
Class: Genetic Information Processing > Translation
